Organism: Zea mays CML247
Source: MaizeGDB_E2P2_CML247 E2P2 pathway table (computationally predicted pathway/genome database)

Reaction steps:
1. S-adenosyl-L-methionine + an L-histidine-[translation elongation factor 2] => a 2-[(3S)-3-amino-3-carboxypropyl]-L-histidine-[translation elongation factor 2] + S-methyl-5'-thioadenosine + H+ (EC 2.5.1.108)
   enzyme: 2-(3-amino-3-carboxypropyl)histidine synthase, encoded by Zm00023ab065990, Zm00023ab266300, Zm00023ab283440, Zm00023ab399860
2. 4 S-adenosyl-L-methionine + a 2-[(3S)-3-amino-3-carboxypropyl]-L-histidine-[translation elongation factor 2] => a diphthine methyl ester-[translation elongation factor 2] + 4 S-adenosyl-L-homocysteine + 3 H+ (EC 2.1.1.314)
   enzyme: diphthine methyl ester synthase, encoded by Zm00023ab018100
3. a diphthine methyl ester-[translation elongation factor 2] + H2O => a diphthine-[translation elongation factor 2] + methanol + H+ (EC 3.1.1.97)
   enzyme: methylated diphthine methylhydrolase, encoded by Zm00023ab438880
4. a diphthine-[translation elongation factor 2] + ammonium + ATP => H+ + a diphthamide-[translation elongation factor 2] + AMP + diphosphate (EC 6.3.1.14)
   enzyme: diphthine--ammonia ligase, encoded by Zm00023ab266010

Genes (7): Zm00023ab065990, Zm00023ab266300, Zm00023ab283440, Zm00023ab399860, Zm00023ab018100, Zm00023ab438880, Zm00023ab266010

Pathway name: diphthamide biosynthesis II (eukaryotes)

Identifier: PWY-7546
Pathway class: Diphthamide Biosynthesis
Evidence in the reference record: computational
